A KEGG organism pathway
Organism: Mycolicibacterium litorale (Prokaryotes > Bacteria > Actinomycetota > Mycolicibacterium)
Derived from the reference map by orthology, which does not show that the pathway is active here.
Only part of this genome's gene assignments is listed here.

## Reactions
  L-4-Hydroxyphenylglycine + L-Arginine + L-Serine => Nocardicin G. 5 ATP + 3 L-4-Hydroxyphenylglycine + L-Arginine + L-Serine + H2O <=> 5 AMP + 5 Diphosphate + Nocardicin G + L-4-Hydroxyphenylglycyl-L-arginine (R10880). Catalysed by MbtH protein: B1R94_01765.
  Sulfate => Adenylyl sulfate. ATP + Sulfate <=> Diphosphate + Adenylyl sulfate (R00529, EC 2.7.7.4). Catalysed by sulfate adenylyltransferase subunit 2: B1R94_07445.
  (2S,4S)-4-Hydroxy-2,3,4,5-tetrahydrodipicolinate => 2,3,4,5-Tetrahydrodipicolinate. 2,3,4,5-Tetrahydrodipicolinate + NAD+ + H2O <=> (2S,4S)-4-Hydroxy-2,3,4,5-tetrahydrodipicolinate + NADH + H+ (R04198, EC 1.17.1.8). Catalysed by 4-hydroxy-tetrahydrodipicolinate reductase: B1R94_14195.
  (2S,4S)-4-Hydroxy-2,3,4,5-tetrahydrodipicolinate => 2,3,4,5-Tetrahydrodipicolinate. 2,3,4,5-Tetrahydrodipicolinate + NADP+ + H2O <=> (2S,4S)-4-Hydroxy-2,3,4,5-tetrahydrodipicolinate + NADPH + H+ (R04199, EC 1.17.1.8). Catalysed by 4-hydroxy-tetrahydrodipicolinate reductase: B1R94_14195.

This pathway is Monobactam biosynthesis - Mycolicibacterium litorale.
KEGG pathway mll00261
Class: Metabolism > Biosynthesis of other secondary metabolites
